Pathway: Aminobenzoate degradation - Microbacterium neungamense
KEGG pathway mnf00627
Organism: Microbacterium neungamense (Prokaryotes > Bacteria > Actinomycetota > Microbacterium)
Projected from a reference pathway through KEGG orthologs, so not all of it need apply to this organism.
Class: Metabolism > Xenobiotics biodegradation and metabolism

## Reactions
- Phenol => Catechol. Phenol + Oxygen + NADPH + H+ <=> Catechol + NADP+ + H2O (R00815, EC 1.14.13.7). Catalysed by phenol 2-monooxygenase (NADPH): JSY13_02700.
- Crotonoyl-CoA => (S)-3-Hydroxybutanoyl-CoA. (S)-3-Hydroxybutanoyl-CoA <=> Crotonoyl-CoA + H2O (R03026, EC 4.2.1.17). Catalysed by enoyl-CoA hydratase: JSY13_11185.
- Benzamide => Benzoate. Benzamide + H2O <=> Benzoate + Ammonia (R05590, EC 3.5.1.4). Catalysed by amidase: JSY13_09260.

## Compounds on the reference map, across all species
Catechol; Anthranilate; Phenol; 4-Hydroxybenzoate; Benzoate; 2,3-Dihydroxybenzoate; 3,4-Dihydroxybenzoate; Benzaldehyde; Aniline; p-Benzoquinone; Benzoyl-CoA; Hydroquinone; 4-Aminobenzoate; 3-Hydroxyanthranilate; 4-Hydroxybenzaldehyde; 4-Hydroxy-3-methoxy-benzaldehyde; 4-Nitrophenol; Crotonoyl-CoA; 1,2,3-Trihydroxybenzene; (S)-3-Hydroxybutanoyl-CoA; Gallate; o-Methoxyphenol; (R)-Mandelate; (S)-Mandelate; 2-Aminophenol; alpha-Oxo-benzeneacetic acid; Phloroglucinol; 2-Maleylacetate; 4-Nitrocatechol; Anthraniloyl-CoA; 4-Hydroxyaniline; Hydroxylaminobenzene; Phenolic phosphate; Benzene-1,2,4-triol; 4-Hydroxybenzoyl-CoA; (S)-4-Hydroxymandelate; 4-Nitrophenyl phosphate; 4-Hydroxyphenylglyoxylate; 2-Pyrone-4,6-dicarboxylate; 2-Aminomuconate semialdehyde; (1E)-4-Oxobut-1-ene-1,2,4-tricarboxylate; 4-Carboxy-2-hydroxymuconate semialdehyde; 2-Amino-5-oxocyclohex-1-enecarbonyl-CoA; 3-O-Methylgallate; Benzoyl phosphate; Vanillyl alcohol; 4-Aminobenzenesulfonate; Terephthalate; Parathion; Aminoparathion; Paraoxon; Diethylthiophosphoric acid; Diethylphosphoric acid; Vanillate; 4-Carboxy-4'-sulfoazobenzene; 4-Sulfocatechol; 3-Sulfomuconate; 4-Sulfolactone; Dihydrophloroglucinol; Nitrobenzene; Nitrosobenzene; 2-Hydroxy-1,4-benzoquinone; (R)-Mandelamide; 1,4-Cyclohexanedione; Benzonitrile; Benzamide; Syringic acid; 3-Nitrophenol; 3-Hydroxyaminophenol; Aminohydroquinone; Phenylboronic acid; o-Nitrobenzoate; o-Hydroxylaminobenzoate; Cyclopropanecarboxylate; Cyclopropanecarboxyl-CoA; 3-Hydroxy-5-oxohexanoate; 3-Hydroxy-5-oxohexanoyl-CoA; Thiobenzamide; Thiobenzamide S-oxide; Thiobenzamide S,S-dioxide; 5-Carboxyvanillic acid; 4-Carboxy-2-hydroxy-6-methoxy-6-oxohexa-2,4-dienoate; 5,5'-Dehydrodivanillate; 2,2',3-Trihydroxy-3'-methoxy-5,5'-dicarboxybiphenyl; 4-[2-(5-Carboxy-2-hydroxy-3-methoxyphenyl)-2-oxoethylidene]-2-hydroxy-2-pentenedioate; 4-Aminocatechol

## Related pathways
- Benzoate degradation; Tryptophan metabolism
